# Pentose phosphate pathway - Sandaracinus amylolyticus
KEGG pathway samy00030
Organism: Sandaracinus amylolyticus (Prokaryotes > Bacteria > Myxococcota > Sandaracinus)
Projected from a reference pathway through KEGG orthologs, so not all of it need apply to this organism.
Class: Metabolism > Carbohydrate metabolism

The pentose phosphate pathway is a process of glucose turnover that produces NADPH as reducing equivalents and pentoses as essential parts of nucleotides. There are two different phases in the pathway. One is irreversible oxidative phase in which glucose-6P is converted to ribulose-5P by oxidative decarboxylation, and NADPH is generated. The other is reversible non-oxidative phase in which phosphorylated sugars are interconverted to generate xylulose-5P, ribulose-5P, and ribose-5P. Phosphoribosyl pyrophosphate (PRPP) formed from ribose-5P is an activated compound used in the biosynthesis of histidine and purine/pyrimidine nucleotides. This pathway map also shows the Entner-Doudoroff pathway where 6-P-gluconate is dehydrated and then cleaved into pyruvate and glyceraldehyde-3P.

Pentose phosphate pathway (Pentose phosphate cycle) (module M00004, complete in this genome):
(1) beta-D-Glucose 6-phosphate => D-Glucono-1,5-lactone 6-phosphate. beta-D-Glucose 6-phosphate + NADP+ <=> D-Glucono-1,5-lactone 6-phosphate + NADPH + H+ (R02736, EC 1.1.1.363, 1.1.1.49). Catalysed by glucose-6-phosphate 1-dehydrogenase: DB32_005053, DB32_006980. Alternatively: beta-D-Glucose 6-phosphate + NAD+ <=> D-Glucono-1,5-lactone 6-phosphate + NADH + H+ (R10907, EC 1.1.1.363). Catalysed by glucose-6-phosphate 1-dehydrogenase: DB32_005053, DB32_006980.
(2) D-Glucono-1,5-lactone 6-phosphate => 6-Phospho-D-gluconate. D-Glucono-1,5-lactone 6-phosphate + H2O <=> 6-Phospho-D-gluconate (R02035, EC 3.1.1.31). Catalysed by 6-phosphogluconolactonase: DB32_005056; 6-phosphogluconolactonase: DB32_000157.
(3) 6-Phospho-D-gluconate => D-Ribulose 5-phosphate. 6-Phospho-D-gluconate + NADP+ <=> D-Ribulose 5-phosphate + CO2 + NADPH + H+ (R01528, EC 1.1.1.44). Catalysed by 6-phosphogluconate dehydrogenase: DB32_000092, DB32_005054. Alternatively: 6-Phospho-D-gluconate + NAD+ <=> D-Ribulose 5-phosphate + CO2 + NADH + H+ (R10221, EC 1.1.1.343). Catalysed by 6-phosphogluconate dehydrogenase: DB32_000092, DB32_005054.
(4) D-Ribulose 5-phosphate <=> D-Xylulose 5-phosphate (R01529, EC 5.1.3.1). Catalysed by ribulose-phosphate 3-epimerase: DB32_007212.
(5) From the product of step 3: D-Ribulose 5-phosphate <=> D-Ribose 5-phosphate. D-Ribose 5-phosphate <=> D-Ribulose 5-phosphate (R01056, EC 5.3.1.6). Catalysed by ribose 5-phosphate isomerase A: DB32_005055; ribose 5-phosphate isomerase B: DB32_003890.
(6) D-Ribose 5-phosphate + D-Xylulose 5-phosphate <=> Sedoheptulose 7-phosphate + D-Glyceraldehyde 3-phosphate. Sedoheptulose 7-phosphate + D-Glyceraldehyde 3-phosphate <=> D-Ribose 5-phosphate + D-Xylulose 5-phosphate (R01641, EC 2.2.1.1). Catalysed by transketolase: DB32_005052, DB32_005931, DB32_005932.
(7) Sedoheptulose 7-phosphate + D-Glyceraldehyde 3-phosphate <=> D-Erythrose 4-phosphate + D-Fructose 6-phosphate (R08575, EC 2.2.1.2). Catalysed by transaldolase: DB32_000201, DB32_001083.
(8) D-Erythrose 4-phosphate + D-Xylulose 5-phosphate <=> D-Fructose 6-phosphate + D-Glyceraldehyde 3-phosphate. D-Fructose 6-phosphate + D-Glyceraldehyde 3-phosphate <=> D-Erythrose 4-phosphate + D-Xylulose 5-phosphate (R01067, EC 2.2.1.1). Catalysed by transketolase: DB32_005052, DB32_005931, DB32_005932.
(9) D-Fructose 6-phosphate <=> alpha-D-Glucose 6-phosphate. alpha-D-Glucose 6-phosphate <=> D-Fructose 6-phosphate (R13199, EC 5.3.1.9). Catalysed by glucose-6-phosphate isomerase: DB32_005572.
(10) alpha-D-Glucose 6-phosphate <=> beta-D-Glucose 6-phosphate (R02739, EC 5.3.1.9). Catalysed by glucose-6-phosphate isomerase: DB32_005572.

Further reactions:
D-Fructose 6-phosphate => D-Fructose 1,6-bisphosphate. ATP + D-Fructose 6-phosphate <=> ADP + D-Fructose 1,6-bisphosphate (R00756, EC 2.7.1.11). Catalysed by 6-phosphofructokinase 1: DB32_001505, DB32_004930; ATP-dependent phosphofructokinase / diphosphate-dependent phosphofructokinase: DB32_006962.
D-Fructose 1,6-bisphosphate <=> D-Glyceraldehyde 3-phosphate. D-Fructose 1,6-bisphosphate <=> Glycerone phosphate + D-Glyceraldehyde 3-phosphate (R01068, EC 4.1.2.13). Catalysed by fructose-bisphosphate aldolase, class I: DB32_000973.
2-Dehydro-3-deoxy-6-phospho-D-gluconate <=> D-Glyceraldehyde 3-phosphate + Pyruvate (R05605, EC 4.1.2.14). Catalysed by 2-dehydro-3-deoxyphosphogluconate aldolase / (4S)-4-hydroxy-2-oxoglutarate aldolase: DB32_007877.
D-Ribose 5-phosphate <=> 5-Phospho-alpha-D-ribose 1-diphosphate. ATP + D-Ribose 5-phosphate <=> AMP + 5-Phospho-alpha-D-ribose 1-diphosphate (R01049, EC 2.7.6.1). Catalysed by ribose-phosphate pyrophosphokinase: DB32_000588, DB32_004856, DB32_005289.
D-Fructose 6-phosphate <=> D-Fructose 1,6-bisphosphate. Diphosphate + D-Fructose 6-phosphate <=> Orthophosphate + D-Fructose 1,6-bisphosphate (R00764, EC 2.7.1.90). Catalysed by ATP-dependent phosphofructokinase / diphosphate-dependent phosphofructokinase: DB32_006962.
D-Fructose 1,6-bisphosphate => D-Fructose 6-phosphate. D-Fructose 1,6-bisphosphate + H2O <=> D-Fructose 6-phosphate + Orthophosphate (R00762, EC 3.1.3.11). Catalysed by fructose-1,6-bisphosphatase I: DB32_006958.
alpha-D-Glucose 6-phosphate <=> beta-D-Fructose 6-phosphate (R02740, EC 5.3.1.9). Catalysed by glucose-6-phosphate isomerase: DB32_005572.
D-Gluconic acid => 6-Phospho-D-gluconate. ATP + D-Gluconic acid <=> ADP + 6-Phospho-D-gluconate (R01737, EC 2.7.1.12). Catalysed by gluconokinase: DB32_000093.
D-Glycerate => 2-Phospho-D-glycerate. D-Glycerate + ATP <=> 2-Phospho-D-glycerate + ADP (R08572, EC 2.7.1.165). Catalysed by glycerate 2-kinase: DB32_003403.
D-Glucono-1,5-lactone => D-Gluconic acid. D-Glucono-1,5-lactone + H2O <=> D-Gluconic acid (R01519, EC 3.1.1.17). Catalysed by gluconolactonase: DB32_008325.
alpha-D-Ribose 1-phosphate <=> D-Ribose 5-phosphate (R01057, EC 5.4.2.2). Catalysed by phosphomannomutase / phosphoglucomutase: DB32_003848.
2-Deoxy-D-ribose 5-phosphate <=> D-Glyceraldehyde 3-phosphate. 2-Deoxy-D-ribose 5-phosphate <=> D-Glyceraldehyde 3-phosphate + Acetaldehyde (R01066, EC 4.1.2.4). Catalysed by deoxyribose-phosphate aldolase: DB32_003545.

Modules complete in this genome:
Pentose phosphate pathway (Pentose phosphate cycle) (M00004)
PRPP biosynthesis, ribose-5P => PRPP (M00005)
Pentose phosphate pathway, oxidative phase, glucose-6P => ribulose-5P (M00006)
Pentose phosphate pathway, non-oxidative phase, fructose-6P => ribose-5P (M00007)
